# Glycerophospholipid metabolism - Azonexus hydrophilus
KEGG pathway ahv00564
Organism: Azonexus hydrophilus (Prokaryotes > Bacteria > Betaproteobacteria > Azonexus)
Genes are placed on KEGG's reference pathway by orthology. The organism may not use every step.
Class: Metabolism > Lipid metabolism

Phosphatidylcholine (PC) biosynthesis, PE => PC (module M00091, complete in this genome)
(1) Phosphatidylethanolamine => Phosphatidyl-N-methylethanolamine. S-Adenosyl-L-methionine + Phosphatidylethanolamine <=> S-Adenosyl-L-homocysteine + Phosphatidyl-N-methylethanolamine (R02056, EC 2.1.1.17). Catalysed by phosphatidylethanolamine/phosphatidyl-N-methylethanolamine N-methyltransferase: AADV58_15610.
(2) Phosphatidyl-N-methylethanolamine => Phosphatidyl-N-dimethylethanolamine. S-Adenosyl-L-methionine + Phosphatidyl-N-methylethanolamine <=> S-Adenosyl-L-homocysteine + Phosphatidyl-N-dimethylethanolamine (R03424, EC 2.1.1.71). Catalysed by phosphatidylethanolamine/phosphatidyl-N-methylethanolamine N-methyltransferase: AADV58_15610.
(3) Phosphatidyl-N-dimethylethanolamine => Phosphatidylcholine. S-Adenosyl-L-methionine + Phosphatidyl-N-dimethylethanolamine <=> S-Adenosyl-L-homocysteine + Phosphatidylcholine (R01320, EC 2.1.1.71). Catalysed by phosphatidylethanolamine/phosphatidyl-N-methylethanolamine N-methyltransferase: AADV58_15610.

Phosphatidylethanolamine (PE) biosynthesis, PA => PS => PE (module M00093, complete in this genome)
(1) Phosphatidate => CDP-diacylglycerol. CTP + Phosphatidate <=> Diphosphate + CDP-diacylglycerol (R01799, EC 2.7.7.41). Catalysed by phosphatidate cytidylyltransferase: AADV58_11010.
(2) CDP-diacylglycerol => Phosphatidylserine. CDP-diacylglycerol + L-Serine <=> CMP + Phosphatidylserine (R01800, EC 2.7.8.8). Catalysed by CDP-diacylglycerol---serine O-phosphatidyltransferase: pssA (AADV58_13865).
(3) Phosphatidylserine => Phosphatidylethanolamine. Phosphatidylserine <=> Phosphatidylethanolamine + CO2 (R02055, EC 4.1.1.65). Catalysed by phosphatidylserine decarboxylase: asd (AADV58_08460).

Further reactions
- 1,2-Diacyl-sn-glycerol => Phosphatidate. ATP + 1,2-Diacyl-sn-glycerol <=> ADP + Phosphatidate (R02240, EC 2.7.1.107). Catalysed by diacylglycerol kinase (ATP): AADV58_05050, AADV58_15980.
- sn-Glycero-3-phosphocholine => sn-Glycerol 3-phosphate + Choline. sn-Glycero-3-phosphocholine + H2O <=> Choline + sn-Glycerol 3-phosphate (R01030, EC 3.1.4.46). Catalysed by glycerophosphoryl diester phosphodiesterase: ugpQ (AADV58_06045).
- sn-Glycerol 3-phosphate <=> Glycerone phosphate. sn-Glycerol 3-phosphate + NAD+ <=> Glycerone phosphate + NADH + H+ (R00842, EC 1.1.1.94). Catalysed by glycerol-3-phosphate dehydrogenase (NAD(P)+): AADV58_04470.
- 1-Acyl-sn-glycerol 3-phosphate => Phosphatidate. Phosphatidate + CoA <=> 1-Acyl-sn-glycerol 3-phosphate + Acyl-CoA (R02241, EC 2.3.1.51). Catalysed by 1-acyl-sn-glycerol-3-phosphate acyltransferase: AADV58_05080.
- sn-Glycerol 3-phosphate <=> Glycerone phosphate. sn-Glycerol 3-phosphate + NADP+ <=> Glycerone phosphate + NADPH + H+ (R00844, EC 1.1.1.94). Catalysed by glycerol-3-phosphate dehydrogenase (NAD(P)+): AADV58_04470.
- sn-Glycerol 3-phosphate => 1-Acyl-sn-glycerol 3-phosphate. Acyl phosphate + sn-Glycerol 3-phosphate <=> 1-Acyl-sn-glycerol 3-phosphate + Orthophosphate (R12241, EC 2.3.1.275). Catalysed by acyl phosphate:glycerol-3-phosphate acyltransferase: plsY (AADV58_05175).
- sn-Glycero-3-phosphoethanolamine => Ethanolamine + sn-Glycerol 3-phosphate. sn-Glycero-3-phosphoethanolamine + H2O <=> Ethanolamine + sn-Glycerol 3-phosphate (R01470, EC 3.1.4.46). Catalysed by glycerophosphoryl diester phosphodiesterase: ugpQ.
- 2-Acyl-sn-glycero-3-phosphoethanolamine => Phosphatidylethanolamine. Acyl-[acyl-carrier protein] + 2-Acyl-sn-glycero-3-phosphoethanolamine <=> Acyl-carrier protein + Phosphatidylethanolamine (R04864, EC 2.3.1.40). Catalysed by acyl-[acyl-carrier-protein]-phospholipid O-acyltransferase / long-chain-fatty-acid--[acyl-carrier-protein] ligase: aas (AADV58_16385).
- CDP-diacylglycerol => Phosphatidylglycerophosphate. CDP-diacylglycerol + sn-Glycerol 3-phosphate <=> CMP + Phosphatidylglycerophosphate (R01801, EC 2.7.8.5). Catalysed by CDP-diacylglycerol---glycerol-3-phosphate 3-phosphatidyltransferase: pgsA (AADV58_09800).
- Phosphatidylglycerophosphate => Phosphatidylglycerol. Phosphatidylglycerophosphate + H2O <=> Phosphatidylglycerol + Orthophosphate (R02029, EC 3.1.3.27). Catalysed by phosphatidylglycerophosphatase A: AADV58_03820.
- Phosphatidylglycerol => Cardiolipin. 2 Phosphatidylglycerol <=> Cardiolipin + Glycerol (R07390, EC 2.7.8.-). Catalysed by cardiolipin synthase A/B: clsB (AADV58_03295).

Modules complete in this genome
- Phosphatidylcholine (PC) biosynthesis, PE => PC (M00091)
- Phosphatidylethanolamine (PE) biosynthesis, PA => PS => PE (M00093)
